Protoporphyrin-IX biosynthesis in Erwinia tracheiphila

Class: Porphyrin-containing compound metabolism. Proteins placed by automatic annotation (unreviewed entries).

Sub-pathway: 5-aminolevulinate from L-glutamyl-tRNA(Glu)
Step 1 of 2: glutamyl-tRNA reductase (EC 1.2.1.70). Genes: hemA (SY86_04155, A0A0M2KCS9)
  (S)-4-amino-5-oxopentanoate + tRNA(Glu) + NADP(+) = L-glutamyl-tRNA(Glu) + NADPH + H(+) [RHEA:12344]
Step 2 of 2: glutamate-1-semialdehyde 2,1-aminomutase (EC 5.4.3.8). Genes: hemL (SY86_22315, A0A0M2KJV5)
  (S)-4-amino-5-oxopentanoate = 5-aminolevulinate [RHEA:14265]

Sub-pathway: coproporphyrinogen-III from 5-aminolevulinate
Step 1 of 4: porphobilinogen synthase (EC 4.2.1.24). Genes: SY86_10555 (A0A0M2KFT7)
  2 5-aminolevulinate = porphobilinogen + 2 H2O + H(+) [RHEA:24064]
Step 2 of 4: hydroxymethylbilane synthase (EC 2.5.1.61). Genes: hemC (SY86_15520, A0A0M2KGS5)
  4 porphobilinogen + H2O = hydroxymethylbilane + 4 NH4(+) [RHEA:13185]
Step 3 of 4: uroporphyrinogen-III synthase (EC 4.2.1.75). Genes: hemD (SY86_15525, A0A0M2KH18)
  hydroxymethylbilane = uroporphyrinogen III + H2O [RHEA:18965]
Step 4 of 4: uroporphyrinogen decarboxylase (EC 4.1.1.37). Genes: hemE (SY86_17570, A0A0M2KKW5)
  uroporphyrinogen III + 4 H(+) = coproporphyrinogen III + 4 CO2 [RHEA:19865]

Sub-pathway: protoporphyrinogen-IX from coproporphyrinogen-III (AdoMet route)
Step 1 of 1: coproporphyrinogen dehydrogenase (EC 1.3.98.3). Genes: SY86_17900 (A0A0M2KIN9)
  coproporphyrinogen III + 2 S-adenosyl-L-methionine = protoporphyrinogen IX + 2 5'-deoxyadenosine + 2 L-methionine + 2 CO2 [RHEA:15425]

Sub-pathway: protoporphyrinogen-IX from coproporphyrinogen-III (O2 route)
Step 1 of 1: coproporphyrinogen oxidase (EC 1.3.3.3). Genes: hemF (SY86_07620, A0A0M2KDL5)
  coproporphyrinogen III + O2 + 2 H(+) = protoporphyrinogen IX + 2 CO2 + 2 H2O [RHEA:18257]

Sub-pathway: protoporphyrin-IX from protoporphyrinogen-IX
Step 1 of 1: protoporphyrinogen IX dehydrogenase (quinone) (EC 1.3.5.3). Genes: hemG (SY86_15295, A0A0M2KC23)
  protoporphyrinogen IX + 3 a ubiquinone = protoporphyrin IX + 3 a ubiquinol [RHEA:63936]
  protoporphyrinogen IX + 3 a menaquinone = protoporphyrin IX + 3 a menaquinol [RHEA:27409]
  protoporphyrinogen IX + 3 a quinone = protoporphyrin IX + 3 a quinol [RHEA:65032]
